AMP biosynthesis via de novo pathway in Flavobacterium aciduliphilum

Class: Purine metabolism. Proteins placed by automatic annotation (unreviewed entries).

Sub-pathway: AMP from IMP
Step 1 of 2: adenylosuccinate synthase (EC 6.3.4.4). Genes: purA (CLV55_1011, A0A328YZ13)
  IMP + L-aspartate + GTP = N(6)-(1,2-dicarboxyethyl)-AMP + GDP + phosphate + 2 H(+) [RHEA:15753]
Step 2 of 2: adenylosuccinate lyase (EC 4.3.2.2). Genes: CLV55_10917 (A0A328YKV3)
  N(6)-(1,2-dicarboxyethyl)-AMP = fumarate + AMP [RHEA:16853]
  (2S)-2-[5-amino-1-(5-phospho-beta-D-ribosyl)imidazole-4-carboxamido]succinate = 5-amino-1-(5-phospho-beta-D-ribosyl)imidazole-4-carboxamide + fumarate [RHEA:23920]
